Pathway: Fatty acid degradation - Lactobacillus sp. wkB8
KEGG pathway law00071
Organism: Lactobacillus sp. wkB8 (Prokaryotes > Bacteria > Bacilli > Lactobacillus)
The steps and any description are KEGG's general ones. This genome's genes are matched to them by orthology.
Only part of this genome's gene assignments is listed here.
Class: Metabolism > Lipid metabolism

## Reactions
3-Oxohexanoyl-CoA <=> Butanoyl-CoA + Acetyl-CoA. Acetyl-CoA + Butanoyl-CoA <=> CoA + 3-Oxohexanoyl-CoA (R01177, EC 2.3.1.9). Catalysed by acetyl-CoA C-acetyltransferase: LACWKB8_0614.
Acetoacetyl-CoA <=> Acetyl-CoA. 2 Acetyl-CoA <=> CoA + Acetoacetyl-CoA (R00238, EC 2.3.1.9). Catalysed by acetyl-CoA C-acetyltransferase: LACWKB8_0614.
